5-phospho-alpha-D-ribose 1-diphosphate biosynthesis in Mycolicibacterium insubricum

Class: Metabolic intermediate biosynthesis. Proteins placed by automatic annotation (unreviewed entries).

Sub-pathway: 5-phospho-alpha-D-ribose 1-diphosphate from D-ribose 5-phosphate (route I)
Step 1 of 1: ribose-phosphate diphosphokinase (EC 2.7.6.1). Genes: prs (BST26_03420, A0A1X0DLQ8)
  D-ribose 5-phosphate + ATP = 5-phospho-alpha-D-ribose 1-diphosphate + AMP + H(+) [RHEA:15609]
